Pathway: Phenylalanine, tyrosine and tryptophan biosynthesis - Xiphophorus hellerii (green swordtail)
KEGG pathway xhe00400
Organism: Xiphophorus hellerii (green swordtail) (Eukaryotes > Animals > Fishes > other Teleostei)
Projected from a reference pathway through KEGG orthologs, so not all of it need apply to this organism.
Class: Metabolism > Amino acid metabolism

Reactions:
  Phenylpyruvate <=> L-Phenylalanine. L-Phenylalanine + 2-Oxoglutarate <=> Phenylpyruvate + L-Glutamate (R00694, EC 2.6.1.1, 2.6.1.5). Catalysed by tyrosine aminotransferase: tat (116730356); aspartate aminotransferase, cytoplasmic: got1 (116713456), 116720250; aspartate aminotransferase, mitochondrial: got2b (116718618).
  3-(4-Hydroxyphenyl)pyruvate <=> L-Tyrosine. L-Tyrosine + 2-Oxoglutarate <=> 3-(4-Hydroxyphenyl)pyruvate + L-Glutamate (R00734, EC 2.6.1.1, 2.6.1.5). Catalysed by tyrosine aminotransferase: tat; aspartate aminotransferase, cytoplasmic: got1, 116720250; aspartate aminotransferase, mitochondrial: got2b.
  L-Phenylalanine => Phenylpyruvate. L-Phenylalanine + H2O + Oxygen <=> Phenylpyruvate + Ammonia + Hydrogen peroxide (R00689, EC 1.4.3.2). Catalysed by L-amino-acid oxidase: il4i1 (116708192), 116732114, 116732163, 116732189.
  L-Phenylalanine => L-Tyrosine. Tetrahydrobiopterin + L-Phenylalanine + Oxygen <=> Dihydrobiopterin + L-Tyrosine + H2O (R01795, EC 1.14.16.1). Catalysed by phenylalanine-4-hydroxylase: pah (116737019).
  L-Tyrosine => 3-(4-Hydroxyphenyl)pyruvate. L-Tyrosine + H2O + Oxygen <=> 3-(4-Hydroxyphenyl)pyruvate + Ammonia + Hydrogen peroxide (R00729, EC 1.4.3.2). Catalysed by L-amino-acid oxidase: il4i1, 116732114, 116732163, 116732189.

Compounds on the reference map, across all species:
Phosphoenolpyruvate; L-Tryptophan; L-Phenylalanine; L-Tyrosine; Anthranilate; 5-Phospho-alpha-D-ribose 1-diphosphate; Phenylpyruvate; 3,4-Dihydroxybenzoate; Chorismate; Prephenate; D-Erythrose 4-phosphate; Quinate; D-Fructose 1,6-bisphosphate; L-Aspartate 4-semialdehyde; Indole; Shikimate; 3-Hydroxybenzoate; L-Arogenate; 3-Dehydroquinate; D-Fructose 1-phosphate; 3-(4-Hydroxyphenyl)pyruvate; 5-O-(1-Carboxyvinyl)-3-phosphoshikimate; 1-(2-Carboxyphenylamino)-1-deoxy-D-ribulose 5-phosphate; 3-Dehydroshikimate; Shikimate 3-phosphate; Indoleglycerol phosphate; N-(5-Phospho-D-ribosyl)anthranilate; 2-Dehydro-3-deoxy-D-arabino-heptonate 7-phosphate; 6-Deoxy-5-ketofructose 1-phosphate; 2-Amino-3,7-dideoxy-D-threo-hept-6-ulosonic acid; L-Homophenylalanine; 2-Oxo-4-phenylbutyric acid; 2-Benzylmalic acid; 3-Benzylmalic acid; (4R,5R)-4,5-Dihydroxycyclohexa-1(6),2-diene-1-carboxylate

Related pathways:
  Glycolysis / Gluconeogenesis; Pentose phosphate pathway; Ubiquinone and other terpenoid-quinone biosynthesis; Tyrosine metabolism; Phenylalanine metabolism; Tryptophan metabolism; Folate biosynthesis
